Pathway: Propanoate metabolism - Klebsiella planticola
KEGG pathway rpln00640
Organism: Klebsiella planticola (Prokaryotes > Bacteria > Enterobacteria > Klebsiella)
Projected from a reference pathway through KEGG orthologs, so not all of it need apply to this organism.
Class: Metabolism > Carbohydrate metabolism

## Reactions
  Propenoyl-CoA <=> 3-Hydroxypropionyl-CoA. 3-Hydroxypropionyl-CoA <=> Propenoyl-CoA + H2O (R03045, EC 4.2.1.17). Catalysed by enoyl-CoA hydratase: B1209_14645; 3-hydroxyacyl-CoA dehydrogenase / enoyl-CoA hydratase / 3-hydroxybutyryl-CoA epimerase: B1209_07010; 3-hydroxyacyl-CoA dehydrogenase / enoyl-CoA hydratase / 3-hydroxybutyryl-CoA epimerase / enoyl-CoA isomerase: B1209_25845.
  (Z)-But-2-ene-1,2,3-tricarboxylate <=> (2S,3R)-3-Hydroxybutane-1,2,3-tricarboxylate. (2S,3R)-3-Hydroxybutane-1,2,3-tricarboxylate <=> (Z)-But-2-ene-1,2,3-tricarboxylate + H2O (R04425, EC 4.2.1.99). Catalysed by aconitate hydratase 2 / 2-methylisocitrate dehydratase: B1209_22555; aconitate hydratase A / 2-methylisocitrate dehydratase: B1209_15580.
  (2S,3R)-3-Hydroxybutane-1,2,3-tricarboxylate <=> Succinate. (2S,3R)-3-Hydroxybutane-1,2,3-tricarboxylate <=> Pyruvate + Succinate (R00409, EC 4.1.3.30). Catalysed by isocitrate/methylisocitrate lyase: B1209_25560.
  Propanoyl-CoA <=> Propionyladenylate. Propionyladenylate + CoA <=> AMP + Propanoyl-CoA (R00926, EC 6.2.1.1). Catalysed by acetyl-CoA synthetase: B1209_25175.
  Propionyladenylate <=> Propanoate. ATP + Propanoate <=> Diphosphate + Propionyladenylate (R01354, EC 6.2.1.1). Catalysed by acetyl-CoA synthetase: B1209_25175.
  Propanoyl phosphate <=> Propanoyl-CoA. Propanoyl-CoA + Orthophosphate <=> Propanoyl phosphate + CoA (R00921, EC 2.3.1.8). Catalysed by phosphate acetyltransferase: B1209_07255; putative phosphotransacetylase: B1209_10155, B1209_23735.
  2-Oxobutanoate <=> Propanoyl-CoA. 2-Oxobutanoate + CoA <=> Propanoyl-CoA + Formate (R06987, EC 2.3.1.54). Catalysed by formate C-acetyltransferase: B1209_09940, B1209_18045.
  Enzyme N6-(dihydrolipoyl)lysine => Enzyme N6-(lipoyl)lysine. Enzyme N6-(dihydrolipoyl)lysine + NAD+ <=> Enzyme N6-(lipoyl)lysine + NADH + H+ (R07618, EC 1.8.1.4). Catalysed by dihydrolipoyl dehydrogenase: B1209_22575.
  Propanoate <=> Propanoyl-CoA. Acetyl-CoA + Propanoate <=> Acetate + Propanoyl-CoA (R00928, EC 2.8.3.1). Catalysed by propionate CoA-transferase: B1209_08600.
  Propanoate <=> Propanoyl phosphate. ATP + Propanoate <=> ADP + Propanoyl phosphate (R01353, EC 2.7.2.1, 2.7.2.15). Catalysed by acetate kinase: B1209_07260; propionate kinase: B1209_10130.
  Propenoyl-CoA => Propanoyl-CoA. Propanoyl-CoA + NADP+ <=> Propenoyl-CoA + NADPH + H+ (R00919, EC 1.3.1.-). Catalysed by acrylyl-CoA reductase (NADPH): B1209_02375.
  beta-Alanine <=> 3-Oxopropanoate. beta-Alanine + 2-Oxoglutarate <=> 3-Oxopropanoate + L-Glutamate (R00908, EC 2.6.1.19). Catalysed by 4-aminobutyrate aminotransferase: B1209_01545.
  Acetyl-CoA => Malonyl-CoA. ATP + Acetyl-CoA + HCO3- <=> ADP + Orthophosphate + Malonyl-CoA (R00742, EC 6.4.1.2). Catalysed by acetyl-CoA carboxylase, biotin carboxylase subunit: B1209_02345, B1209_08680; acetyl-CoA carboxylase carboxyl transferase subunit alpha: B1209_22140; acetyl-CoA carboxylase carboxyl transferase subunit beta: B1209_07120; acetyl-CoA carboxylase biotin carboxyl carrier protein: B1209_02350, B1209_08675, B1209_08725.
  Succinate <=> Succinyl-CoA. ATP + Succinate + CoA <=> ADP + Orthophosphate + Succinyl-CoA (R00405, EC 6.2.1.5). Catalysed by succinyl-CoA synthetase alpha subunit: B1209_19015; succinyl-CoA synthetase beta subunit: B1209_19020.
  2-Hydroxybutanoic acid <=> 2-Oxobutanoate. 2-Hydroxybutanoic acid + NAD+ <=> 2-Oxobutanoate + NADH + H+ (R01000, EC 1.1.1.27). Catalysed by L-lactate dehydrogenase: B1209_13045.
  Glycerone phosphate => Methylglyoxal. Glycerone phosphate <=> Methylglyoxal + Orthophosphate (R01016, EC 4.2.3.3). Catalysed by methylglyoxal synthase: B1209_17775.
  Methylglyoxal => Hydroxyacetone. Methylglyoxal + NADPH + H+ <=> Hydroxyacetone + NADP+ (R02528, EC 1.1.1.-). Catalysed by NADP-dependent alcohol dehydrogenase: B1209_03435.
  Hydroxyacetone => Propane-1,2-diol. Propane-1,2-diol + NAD+ <=> Hydroxyacetone + NADH + H+ (R10717, EC 1.1.1.6). Catalysed by glycerol dehydrogenase: gldA (B1209_03185), gldA (B1209_26330).
  Propane-1,2-diol <=> (S)-Lactaldehyde. Propane-1,2-diol + NAD+ <=> (S)-Lactaldehyde + NADH + H+ (R02257, EC 1.1.1.77). Catalysed by lactaldehyde reductase: B1209_04885.
  Methylglyoxal => Hydroxyacetone. Methylglyoxal + NADH + H+ <=> Hydroxyacetone + NAD+ (R10718, EC 1.1.1.-). Catalysed by methylglyoxal reductase: B1209_16025.
  (S)-Lactaldehyde <=> Methylglyoxal. (S)-Lactaldehyde + NAD+ <=> Methylglyoxal + NADH + H+ (R10715, EC 1.1.1.6). Catalysed by glycerol dehydrogenase: gldA.
  Propanal => Propane-1-ol. Propane-1-ol + NAD+ <=> Propanal + NADH + H+ (R02377, EC 1.1.1.202). Catalysed by 1-propanol dehydrogenase: B1209_10160.
  Propanal => Propanoyl-CoA. Propanal + NAD+ + CoA <=> Propanoyl-CoA + NADH + H+ (R09097, EC 1.2.1.87). Catalysed by propionaldehyde dehydrogenase: B1209_10115.
  (S)-Lactate <=> Lactoyl-CoA. Lactoyl-CoA + Propanoate <=> (S)-Lactate + Propanoyl-CoA (R01449, EC 2.8.3.1). Catalysed by propionate CoA-transferase: B1209_08600.

## Compounds on the reference map, across all species
Acetyl-CoA; Oxaloacetate; Succinate; Thiamin diphosphate; Malonyl-CoA; Succinyl-CoA; beta-Alanine; Propanoyl-CoA; 2-Oxobutanoate; Glycerone phosphate; Propanoate; (S)-Lactate; 3-Oxopropanoate; (S)-Lactaldehyde; Propanal; Acrylic acid; Methylglyoxal; Propane-1,2-diol; (S)-Methylmalonyl-CoA; Propynoate; Lactoyl-CoA; Propenoyl-CoA; 3-Hydroxypropanoate; (R)-Methylmalonyl-CoA; Methylmalonate; 2-Methylcitrate; beta-Alanyl-CoA; Propanoyl phosphate; (Z)-But-2-ene-1,2,3-tricarboxylate; (2S,3R)-3-Hydroxybutane-1,2,3-tricarboxylate; Hydroxyacetone; 3-Hydroxypropionyl-CoA; Propane-1-ol; Propionyladenylate; 2-Hydroxybutanoic acid; 3-Oxopropionyl-CoA; (S)-Methylmalonate semialdehyde; Enzyme N6-(lipoyl)lysine; Enzyme N6-(dihydrolipoyl)lysine; 2-(alpha-Hydroxypropyl)thiamine diphosphate; Enzyme N6-(S-propyldihydrolipoyl)lysine; 2-Methyl-trans-aconitate

## Related pathways
  Glycolysis / Gluconeogenesis; Citrate cycle (TCA cycle); Glycine, serine and threonine metabolism; Cysteine and methionine metabolism; Valine, leucine and isoleucine degradation; beta-Alanine metabolism; Pyruvate metabolism; C5-Branched dibasic acid metabolism; Pantothenate and CoA biosynthesis
